Iron-sulfur cluster biosynthesis in Faucicola atlantae

Class: Cofactor biosynthesis. Proteins placed by automatic annotation (unreviewed entries).

Member: cysteine desulfurase (EC 2.8.1.7). Genes: iscS (A9306_01990, A0A1B8Q9T3)
  (sulfur carrier)-H + L-cysteine = (sulfur carrier)-SH + L-alanine [RHEA:43892]
